Cell wall organisation > sporopollenin > exine wall formation
Helianthus annuus, MapMan bin assignment (PLAZA 5.0)

Identifier: 21.8.3
Parent bin: Cell wall organisation > sporopollenin
Child terms with annotated genes: Cell wall organisation > sporopollenin > exine wall formation > exine patterning factor (DEX1) (1); Cell wall organisation > sporopollenin > exine wall formation > exine patterning factor (NEF1) (2); Cell wall organisation > sporopollenin > exine wall formation > primexine deposition factor (NPU) (1)

Cell wall organisation > sporopollenin > exine wall formation > exine patterning factor (DEX1) (1):
HanXRQChr16g0507821

Cell wall organisation > sporopollenin > exine wall formation > exine patterning factor (NEF1) (2):
HanXRQChr06g0175451, HanXRQChr17g0540341

Cell wall organisation > sporopollenin > exine wall formation > primexine deposition factor (NPU) (1):
HanXRQChr01g0000191
